MapMan bin: Redox homeostasis > thiol-based redox regulation > thioredoxin activities > atypical thioredoxin (ACHT)
Species: Spirodela polyrhiza
Database: MapMan bin assignment (PLAZA 5.0)
Identifier: 10.4.3.5
Parent bin: Redox homeostasis > thiol-based redox regulation > thioredoxin activities

Genes assigned to this bin (4):
- Spipo14G0011200
- Spipo20G0036800
- Spipo3G0013400
- Spipo4G0024800
